CDP-diacylglycerol biosynthesis in Microbacterium aerolatum

Class: Phospholipid metabolism. Proteins placed by automatic annotation (unreviewed entries).

Sub-pathway: CDP-diacylglycerol from sn-glycerol 3-phosphate
Step 3 of 3: phosphatidate cytidylyltransferase (EC 2.7.7.41). Genes: MAE01_30250 (A0A511AI87)
  a 1,2-diacyl-sn-glycero-3-phosphate + CTP + H(+) = a CDP-1,2-diacyl-sn-glycerol + diphosphate [RHEA:16229]
